Pathway: Osteoclast differentiation - Manis javanica (Malayan pangolin)
KEGG pathway mjv04380
Organism: Manis javanica (Malayan pangolin) (Eukaryotes > Animals > Mammals > Pholidota)
Genes are placed on KEGG's reference pathway by orthology. The organism may not use every step.
Class: Organismal Systems > Development and regeneration

The osteoclasts, multinucleared cells originating from the hematopoietic monocyte-macrophage lineage, are responsible for bone resorption. Osteoclastogenesis is mainly regulated by signaling pathways activated by RANK and immune receptors, whose ligands are expressed on the surface of osteoblasts. Signaling from RANK changes gene expression patterns through transcription factors like NFATc1 and characterizes the active osteoclast.

Interactions and regulation (reference wiring, genes placed by orthology):
  Key: -> activation, -| inhibition, => induced expression, =| repressed expression, --- binding, -+- dissociation, ..> indirect effect, -/- lost interaction, ... state change.
  CSF1 -> CSF1R
  CSF1R -> GRB2; PIK3R2 group (PIK3R2, PIK3R1, PIK3R3, PIK3CD) (indirect effect)
  GRB2 -> MAPK3/MAPK1 (indirect effect)
  PIK3R2 group -> AKT2/AKT3/AKT1 (indirect effect)
  IFNG -> IFNGR1/IFNGR2
  IFNGR1/IFNGR2 -> STAT1 (indirect effect)
  STAT1 -| TRAF6/TRAF2 (indirect effect)
  TRAF6/TRAF2 -> the complex of MAP3K7 + 108397364 [MAP3K7IP1]
  TRAF6/TRAF2 --- LCK/FYN; GAB2
  TRAF6/TRAF2 -> RAC1; MAP3K14 (indirect effect)
  LCK/FYN -> PIK3R2 group (indirect effect)
  MAP3K14 -> CHUK (phosphorylation)
  CHUK -> RELB/NFKB2 (phosphorylation)
  RELB/NFKB2 => NFATC1; IFNB1
  GAB2 --- PLCG2
  RAC1 -> NOX1 group (NOX1, CYBA, NCF2, NCF1, NCF4)
  IL1B -> IL1R1
  IL1R1 -> TRAF6/TRAF2 (indirect effect)
  CYLD -| TRAF6/TRAF2
  CYLD --- SQSTM1
  SQSTM1 --- TRAF6/TRAF2
  TNF -> TNFRSF1A
  TNFRSF1A -> TRAF6/TRAF2
  TGFB1/TGFB2 -> TGFBR1/TGFBR2
  TNFRSF11B -| TNFSF11
  FHL2 -| TRAF6/TRAF2
  MAP3K7 -> MAP2K6; MAP2K7 (phosphorylation, indirect effect)
  MAP3K7 -> IKBKB (phosphorylation)
  IKBKB phosphorylates NFKBIA
  NFKBIA -+- NFKB1/RELA
  NFKB1/RELA => NFATC1; IFNB1
  MAP2K6 -> MAPK13/MAPK14 (phosphorylation)
  MAPK13/MAPK14 -> FOS group (FOS, FOSL1, FOSL2, FOSB, JUN, JUND, JUNB) (phosphorylation)
  FOS group => NFATC1; IFNB1; CTSK; CALCR; ITGB3
  MAP2K7 -> MAPK8/MAPK10/MAPK9 (phosphorylation)
  MAPK8/MAPK10/MAPK9 -> FOS group (phosphorylation)
  the complex of OSCAR group (OSCAR, 108386624 [LILR], 108403805 [LILR], 140843038 [LILR], 140847225 [LILR]) + 108387426 [FCGR3] --- SYK
  SYK -> BLNK/LCP2 (phosphorylation)
  BLNK/LCP2 --- PLCG2
  the complex of TREM2/SIRPA + TYROBP --- SYK
  BTK/TEC -> PLCG2 (phosphorylation)
  BTK/TEC --- BLNK/LCP2
  Hydrogen peroxide -> MAPK13/MAPK14; MAPK8/MAPK10/MAPK9 (indirect effect)
  PPP3CA/PPP3CC/PPP3R2 -> NFATC1 (dephosphorylation)
  NFATC1 => CTSK; CALCR; ITGB3
  IFNB1 -> IFNAR2
  IFNAR2 --- JAK1/TYK2
  JAK1/TYK2 -> STAT1/STAT2 (phosphorylation)
  STAT1/STAT2 --- IRF9
  IRF9 -| FOS (indirect effect)
  SOCS1/SOCS3 --- JAK1/TYK2
  CAMK4 -> CREB1 (phosphorylation)
  CREB1 => CTSK; CALCR; ITGB3; FOS
  PPARG => FOS

Genes:
  PIK3R2 (108383561): phosphatidylinositol 3-kinase regulatory subunit beta [K02649]
  TGFB1 (108383720): transforming growth factor beta-1 proprotein isoform X1 [K13375]
  SPI1 (108383733): transcription factor PU.1 isoform X1 [K09438]
  IFNG (108384008): interferon gamma [K04687]
  SYK (108384766): tyrosine-protein kinase SYK isoform X1 [K05855; EC 2.7.10.2]
  MAPK8 (108384893): mitogen-activated protein kinase 8 isoform X1 [K04440; EC 2.7.11.24]
  CSF1R (108385396): macrophage colony-stimulating factor 1 receptor [K05090; EC 2.7.10.1]
  ATP2A1 (108385494): sarcoplasmic/endoplasmic reticulum calcium ATPase 1 isoform X1 [K05853; EC 7.2.2.10]
  CYBA (108385610): cytochrome b-245 light chain isoform X1 [K08009]
  MAPK10 (108385635): mitogen-activated protein kinase 10 isoform X4 [K04440; EC 2.7.11.24]
  TNFRSF11B (108385695): tumor necrosis factor receptor superfamily member 11B [K05148]
  NFATC1 (108385943): nuclear factor of activated T-cells, cytoplasmic 1 isoform X2 [K04446]
  IFNGR2 (108385993): interferon gamma receptor 2 [K05133]
  108386624: leukocyte immunoglobulin-like receptor [K06512]
  PPP3R2 (108386668): LOW QUALITY PROTEIN: calcineurin subunit B type 2 [K06268]
  JUN (108386817): transcription factor Jun [K04448]
  FOSB (108386879): protein FosB isoform X1 [K09029]
  MAP3K14 (108386996): mitogen-activated protein kinase kinase kinase 14 isoform X1 [K04466; EC 2.7.11.25]
  FOSL2 (108387092): fos-related antigen 2 isoform X1 [K09030]
  108387426: low affinity immunoglobulin gamma Fc region receptor III-B-like isoform X2 [K06463]
  TNFRSF1A (108387612): tumor necrosis factor receptor superfamily member 1A isoform X1 [K03158]
  SIRPA (108389636): tyrosine-protein phosphatase non-receptor type substrate 1 isoform X1 [K06551]
  TRAF6 (108390300): TNF receptor-associated factor 6 [K03175; EC 2.3.2.27]
  PIK3CD (108390365): phosphatidylinositol 4,5-bisphosphate 3-kinase catalytic subunit delta isoform isoform X1 [K00922; EC 2.7.1.153]
  PIK3R1 (108390475): phosphatidylinositol 3-kinase regulatory subunit alpha isoform X2 [K02649]
  AKT2 (108390484): RAC-beta serine/threonine-protein kinase isoform X1 [K04456; EC 2.7.11.1]
  NCF1 (108390671): neutrophil cytosol factor 1 isoform X1 [K08011]
  CAMK4 (108390709): calcium/calmodulin-dependent protein kinase type IV isoform X1 [K05869; EC 2.7.11.17]
  RELB (108391002): transcription factor RelB isoform X3 [K09253]
  IRF9 (108391263): interferon regulatory factor 9 [K04693]
  PPP3CA (108391436): protein phosphatase 3 catalytic subunit alpha isoform X1 [K04348; EC 3.1.3.16]
  NFKB1 (108391706): nuclear factor NF-kappa-B p105 subunit [K02580]
  NFATC2 (108391749): nuclear factor of activated T-cells, cytoplasmic 2 isoform X1 [K17332]
  TGFBR2 (108391859): TGF-beta receptor type-2 isoform X2 [K04388; EC 2.7.11.30]
  NCF4 (108392654): neutrophil cytosol factor 4 [K08012]
  TEC (108392710): tyrosine-protein kinase Tec isoform X1 [K07364; EC 2.7.10.2]
  IL1B (108393034): interleukin-1 beta [K04519]
  PPP3CC (108393196): serine/threonine-protein phosphatase 2B catalytic subunit gamma isoform isoform X1 [K04348; EC 3.1.3.16]
  GAB2 (108393407): GRB2-associated-binding protein 2 [K08091]
  AKT3 (108393746): RAC-gamma serine/threonine-protein kinase isoform X2 [K04456; EC 2.7.11.1]
  LCP2 (108393851): lymphocyte cytosolic protein 2 isoform X1 [K07361]
  TGFBR1 (108394148): TGF-beta receptor type-1 isoform X2 [K04674; EC 2.7.11.30]
  NCF2 (108394253): neutrophil cytosol factor 2 [K08010]
  PPARG (108394347): peroxisome proliferator-activated receptor gamma isoform X1 [K08530]
  MAPK13 (108394635): mitogen-activated protein kinase 13 isoform X1 [K04441; EC 2.7.11.24]
  MAPK14 (108394636): mitogen-activated protein kinase 14 isoform X1 [K04441; EC 2.7.11.24]
  FOSL1 (108394952): fos-related antigen 1 [K04502]
  ITPR1 (108395952): inositol 1,4,5-trisphosphate-gated calcium channel ITPR1 [K04958]
  PIK3R3 (108395975): phosphatidylinositol 3-kinase regulatory subunit gamma isoform X2 [K02649]
  FYN (108396080): tyrosine-protein kinase Fyn isoform X1 [K05703; EC 2.7.10.2]
  CREB1 (108396160): cyclic AMP-responsive element-binding protein 1 isoform X1 [K05870]
  NOX1 (108396166): LOW QUALITY PROTEIN: NADPH oxidase 1 [K08008]
  TMEM64 (108396443): transmembrane protein 64 [K26770]
  MAPK9 (108396943): mitogen-activated protein kinase 9 isoform X1 [K04440; EC 2.7.11.24]
  RELA (108397005): transcription factor p65 isoform X1 [K04735]
  TYK2 (108397113): non-receptor tyrosine-protein kinase TYK2 isoform X1 [K11219; EC 2.7.10.2]
  108397364: TAK1-binding protein 1 [K04403]
  AKT1 (108397433): RAC-alpha serine/threonine-protein kinase [K04456; EC 2.7.11.1]
  BTK (108397835): tyrosine-protein kinase BTK [K07370; EC 2.7.10.2]
  TNF (108397877): tumor necrosis factor [K03156]
  MAPK3 (108398454): mitogen-activated protein kinase 3 [K04371; EC 2.7.11.24]
  MAP3K7 (108399127): mitogen-activated protein kinase kinase kinase 7 isoform X1 [K04427; EC 2.7.11.25]
  JUNB (108399674): transcription factor JunB [K09028]
  IKBKB (108399795): inhibitor of nuclear factor kappa-B kinase subunit beta isoform X1 [K07209; EC 2.7.11.10]
  STAT1 (108400080): signal transducer and activator of transcription 1-alpha/beta [K11220]
  CALCR (108400238): calcitonin receptor [K04576]
  PLCG2 (108400464): 1-phosphatidylinositol 4,5-bisphosphate phosphodiesterase gamma-2 isoform X1 [K05859; EC 3.1.4.11]
  ATP2A2 (108400537): sarcoplasmic/endoplasmic reticulum calcium ATPase 2 [K05853; EC 7.2.2.10]
  GRB2 (108400653): growth factor receptor-bound protein 2 [K04364]
  MAPK1 (108400663): mitogen-activated protein kinase 1 isoform X1 [K04371; EC 2.7.11.24]
  IKBKG (108400819): NF-kappa-B essential modulator isoform X1 [K07210]
  CSF1 (108400987): macrophage colony-stimulating factor 1 [K05453]
  ITGB3 (108401068): integrin beta-3 isoform X1 [K06493]
  SQSTM1 (108401193): sequestosome-1 isoform X1 [K14381]
  TYROBP (108401515): TYRO protein tyrosine kinase-binding protein isoform X1 [K07992]
  STAT2 (108402236): signal transducer and activator of transcription 2 isoform X1 [K11221]
  NFKBIA (108402523): NF-kappa-B inhibitor alpha [K04734]
  IFNB1 (108402531): interferon beta [K05415]
  FOS (108402534): protein c-Fos [K04379]
  FHL2 (108402801): four and a half LIM domains protein 2 isoform X2 [K14380]
  ITPR3 (108402938): inositol 1,4,5-trisphosphate-gated calcium channel ITPR3 isoform X2 [K04960]
  MITF (108403071): microphthalmia-associated transcription factor isoform X11 [K09455]
  TGFB2 (108403151): transforming growth factor beta-2 proprotein isoform X1 [K13376]
  ITPR2 (108403293): inositol 1,4,5-trisphosphate-gated calcium channel ITPR2 isoform X1 [K04959]
  108403805: leukocyte immunoglobulin-like receptor [K06512]
  OSCAR (108403816): osteoclast-associated immunoglobulin-like receptor [K14377]
  ATP2A3 (108404162): sarcoplasmic/endoplasmic reticulum calcium ATPase 3 isoform X1 [K05853; EC 7.2.2.10]
  IL1R1 (108404707): interleukin-1 receptor type 1 [K04386]
  MAP2K6 (108405137): dual specificity mitogen-activated protein kinase kinase 6 isoform X1 [K04433; EC 2.7.12.2]
  SOCS1 (108405554): suppressor of cytokine signaling 1 [K04694]
  NFKB2 (108405673): nuclear factor NF-kappa-B p100 subunit [K04469]
  JAK1 (108405993): tyrosine-protein kinase JAK1 [K11217; EC 2.7.10.2]
  JUND (108406004): transcription factor JunD [K04449]
  BLNK (108406372): B-cell linker protein isoform X1 [K07371]
  TRAF2 (108406827): TNF receptor-associated factor 2 isoform X4 [K03173; EC 2.3.2.27]
  TNFSF11 (108407315): tumor necrosis factor ligand superfamily member 11 [K05473]
  LCK (108407415): tyrosine-protein kinase Lck isoform X1 [K05856; EC 2.7.10.2]
  RAC1 (108407595): ras-related C3 botulinum toxin substrate 1 isoform X1 [K04392]
  SOCS3 (108407802): suppressor of cytokine signaling 3 [K04696]
  CTSK (108408263): cathepsin K [K01371; EC 3.4.22.38]
  CYLD (108408573): ubiquitin carboxyl-terminal hydrolase CYLD isoform X1 [K08601; EC 3.4.19.12]
  IFNAR2 (108409505): interferon alpha/beta receptor 2 isoform X1 [K05131]
  CHUK (108409586): inhibitor of nuclear factor kappa-B kinase subunit alpha isoform X1 [K04467; EC 2.7.11.10]
  MAP2K7 (108409616): dual specificity mitogen-activated protein kinase kinase 7 isoform X1 [K04431; EC 2.7.12.2]
  IFNGR1 (108410304): interferon gamma receptor 1 isoform X1 [K05132]
  TREM2 (118966860): triggering receptor expressed on myeloid cells 2 isoform X1 [K14378]
  140843038: leukocyte immunoglobulin-like receptor [K06512]
  140847225: leukocyte immunoglobulin-like receptor [K06512]

Compounds on the reference map, across all species:
Hydrogen peroxide; Calcium cation; D-myo-Inositol 1,4,5-trisphosphate

Related pathways:
  MAPK signaling pathway; Calcium signaling pathway; NF-kappa B signaling pathway; PI3K-Akt signaling pathway; JAK-STAT signaling pathway
